Kievitone biosynthesis

Organism: Arabidopsis lyrata
Source: Plant Reactome R-ALY-1119569

Inferred computationally, by protein orthology, from the curated rice pathway; names of forms and residue numbers follow that pathway's proteins.

Parent pathway: Secondary metabolism

Steps:

1. 2'-hydroxygenistein+dimethylallyl-PP->2,3-dehydrokievitone+diphosphate
Equation: 2'-hydroxygenistein + DMAPP → 2,3-dehydrokievitone + PPi
Location: cytosol
Catalyst: Homologues of polyprenyl synthetase (LOC_OS01G50760.1) [plastid stroma], dimethylallyltranstransferase activity (EC 2.5.1.1)
Where:
  DMAPP = prenyl diphosphate
  Homologues of polyprenyl synthetase (LOC_OS01G50760.1) = any of LOC9306191, scaffold_800101.1

Genes (2): LOC9306191, scaffold_800101.1